CTP biosynthesis via de novo pathway in Budvicia aquatica

Class: Pyrimidine metabolism. Proteins placed by automatic annotation (unreviewed entries).

Sub-pathway: UDP from UMP (UMPK route)
Step 1 of 1: UMP kinase (EC 2.7.4.22). Genes: pyrH (CRN84_23465, A0A2C6DLF0)
  UMP + ATP = UDP + ADP [RHEA:24400]

Sub-pathway: CTP from UDP
Step 2 of 2: CTP synthase (glutamine hydrolyzing) (EC 6.3.4.2). Genes: pyrG (CRN84_10800, A0A2C6DN91)
  UTP + L-glutamine + ATP + H2O = CTP + L-glutamate + ADP + phosphate + 2 H(+) [RHEA:26426]
  UTP + NH4(+) + ATP = CTP + ADP + phosphate + 2 H(+) [RHEA:16597]
  L-glutamine + H2O = L-glutamate + NH4(+) [RHEA:15889]
